# Predicted complex AARS1-EFHD2-EZR-MSN and others
Organism: Homo sapiens
Complex Portal accession: CPX-21575

Components:
SNN (Stannin, UniProt O75324)
PLS3 (Plastin-3, UniProt P13797)
EZR (Ezrin, UniProt P15311)
MSN (Moesin, UniProt P26038)
RDX (Radixin, UniProt P35241)
AARS1 (Alanine--tRNA ligase, cytoplasmic, UniProt P49588)
PLS1 (Plastin-1, UniProt Q14651)
EFHD2 (EF-hand domain-containing protein D2, UniProt Q96C19)
TES (Testin, UniProt Q9UGI8)

hu.MAP: huMAP3_10281.1
Evidence: machine learning method evidence used in automatic assertion (ECO:0008004)